Galactose metabolism in Planosporangium mesophilum

Class: Carbohydrate metabolism. Proteins placed by automatic annotation (unreviewed entries).

Member: galactokinase (EC 2.7.1.6). Genes: galK (Pme01_14760, A0A8J3T8P6)
  alpha-D-galactose + ATP = alpha-D-galactose 1-phosphate + ADP + H(+) [RHEA:13553]
Member: UDP-glucose--hexose-1-phosphate uridylyltransferase (EC 2.7.7.12). Genes: galT (Pme01_14770, A0A8J3T7B5)
  alpha-D-galactose 1-phosphate + UDP-alpha-D-glucose = alpha-D-glucose 1-phosphate + UDP-alpha-D-galactose [RHEA:13989]
Member: UDP-glucose 4-epimerase (EC 5.1.3.2). Genes: Pme01_08200 (A0A8J3T6N3), galE/exoB (Pme01_45970, A0A8J3TD76)
  UDP-alpha-D-glucose = UDP-alpha-D-galactose [RHEA:22168]
